A KEGG organism pathway
Organism: Microbacterium paludicola (Prokaryotes > Bacteria > Actinomycetota > Microbacterium)
The steps and any description are KEGG's general ones. This genome's genes are matched to them by orthology.

## Reactions
- Daidzin => Daidzein. Daidzin + H2O <=> Daidzein + beta-D-Glucose (R13051, EC 3.2.1.21). Catalysed by beta-glucosidase: BO218_06110, BO218_08330; beta-glucosidase: BO218_10045.
- Genistin => Genistein. Genistin + H2O <=> Genistein + beta-D-Glucose (R13052, EC 3.2.1.21). Catalysed by beta-glucosidase: BO218_06110, BO218_08330; beta-glucosidase: BO218_10045.
- Rutin => Isoquercitrin. Rutin + H2O <=> Isoquercitrin + beta-L-Rhamnose (R13063, EC 3.2.1.40). Catalysed by alpha-L-rhamnosidase: BO218_09610, BO218_11605, BO218_08340.
- Isoquercitrin => Quercetin. Isoquercitrin + H2O <=> Quercetin + beta-D-Glucose (R13065, EC 3.2.1.21). Catalysed by beta-glucosidase: BO218_06110, BO218_08330; beta-glucosidase: BO218_10045.
- Naringin => Naringenin 7-O-beta-D-glucoside. Naringin + H2O <=> Naringenin 7-O-beta-D-glucoside + beta-L-Rhamnose (R13064, EC 3.2.1.40). Catalysed by alpha-L-rhamnosidase: BO218_09610, BO218_11605, BO218_08340.
- Naringenin 7-O-beta-D-glucoside => Naringenin. Naringenin 7-O-beta-D-glucoside + H2O <=> Naringenin + beta-D-Glucose (R13081, EC 3.2.1.21). Catalysed by beta-glucosidase: BO218_06110, BO218_08330; beta-glucosidase: BO218_10045.

The pathway described above: Degradation of flavonoids - Microbacterium paludicola
KEGG pathway mpal00946
Class: Metabolism > Biosynthesis of other secondary metabolites

Flavonoids are polyphenolic compounds with the C6-C3-C6 skeleton structure. Natural flavonoids, including their O-glycoside and C-glycoside forms, are synthesized as plant secondary metabolites and thus ubiquitously found in foods of plant origin. Because of the potential health benefits of dietary flavonoids, there has been much interest in characterizing the involvement of gut microbiome and identifying key metabolites and their interactions. For example, equol metabolized from soy products is known to have estrogenic activity.
